C1QTNF4
Organism: Homo sapiens
Evidence: text mining, prediction, high-throughput screens or automatic expansion of pathway diagrams; not curated as such by hand
Identifier: Q9BXJ3
Protein name: Complement C1q tumor necrosis factor-related protein 4

Text-mined or predicted regulation:
- Transcription factors without a cited paper, each regulates transcription of C1QTNF4: E2F1, SOX2 [PAZAR, DoRothEA confidence D]; MBD2 [ReMap, DoRothEA confidence D]